Butanoate metabolism - Deinococcus wulumuqiensis
KEGG pathway dwu00650
Organism: Deinococcus wulumuqiensis (Prokaryotes > Bacteria > Deinococcota > Deinococcus)
The steps and any description are KEGG's general ones. This genome's genes are matched to them by orthology.
Class: Metabolism > Carbohydrate metabolism

GABA (gamma-Aminobutyrate) shunt (module M00027, partly present):
1) L-Glutamate => 4-Aminobutanoate. Reaction R00261. No gene is listed for this step.
2) 4-Aminobutanoate <=> Succinate semialdehyde. 4-Aminobutanoate + 2-Oxoglutarate <=> Succinate semialdehyde + L-Glutamate (R01648, EC 2.6.1.19). Catalysed by 4-aminobutyrate aminotransferase: DVJ83_14220.
3) Succinate semialdehyde => Succinate. Succinate semialdehyde + NAD+ + H2O <=> Succinate + NADH + H+ (R00713, EC 1.2.1.16). Catalysed by succinate-semialdehyde dehydrogenase / glutarate-semialdehyde dehydrogenase: DVJ83_14500, DVJ83_18315. Alternatively: Succinate semialdehyde + NADP+ + H2O <=> Succinate + NADPH + H+ (R00714, EC 1.2.1.16, 1.2.1.79). Catalysed by succinate-semialdehyde dehydrogenase / glutarate-semialdehyde dehydrogenase: DVJ83_14500, DVJ83_18315.

Further reactions:
  Acetyl-CoA <=> Acetoacetyl-CoA. 2 Acetyl-CoA <=> CoA + Acetoacetyl-CoA (R00238, EC 2.3.1.16, 2.3.1.9). Catalysed by acetyl-CoA C-acetyltransferase: DVJ83_01625, DVJ83_02910, DVJ83_04470.
  Succinate <=> Fumarate. Quinone + Succinate <=> Hydroquinone + Fumarate (R02164, EC 1.3.5.1). Catalysed by succinate dehydrogenase flavoprotein subunit: sdhA (DVJ83_06475); succinate dehydrogenase iron-sulfur subunit: DVJ83_06480; succinate dehydrogenase cytochrome b subunit: sdhC (DVJ83_06465); succinate dehydrogenase membrane anchor subunit: DVJ83_06470.
  Pyruvate => (S)-2-Acetolactate. (S)-2-Acetolactate + CO2 <=> 2 Pyruvate (R00226, EC 2.2.1.6). Catalysed by acetolactate synthase I/II/III large subunit: ilvB (DVJ83_03465).
  Butanoic acid <=> Butanoylphosphate. ATP + Butanoic acid <=> ADP + Butanoylphosphate (R01688, EC 2.7.2.7). Catalysed by butyrate kinase: DVJ83_05515.
  Crotonoyl-CoA <=> (S)-3-Hydroxybutanoyl-CoA. (S)-3-Hydroxybutanoyl-CoA <=> Crotonoyl-CoA + H2O (R03026, EC 4.2.1.150). Catalysed by short-chain-enoyl-CoA hydratase: DVJ83_05370.
  (S)-3-Hydroxybutanoyl-CoA <=> Acetoacetyl-CoA. (S)-3-Hydroxybutanoyl-CoA + NAD+ <=> Acetoacetyl-CoA + NADH + H+ (R01975, EC 1.1.1.35). Catalysed by 3-hydroxyacyl-CoA dehydrogenase: DVJ83_03605, DVJ83_10200.
  (S)-3-Hydroxybutanoyl-CoA <=> Acetoacetyl-CoA. (S)-3-Hydroxybutanoyl-CoA + NADP+ <=> Acetoacetyl-CoA + NADPH + H+ (R01976, EC 1.1.1.157). Catalysed by 3-hydroxybutyryl-CoA dehydrogenase: DVJ83_02900.

Other genes on the map:
  DVJ83_14120: 3-oxoacid CoA-transferase subunit
  DVJ83_14080: CoA transferase subunit
  DVJ83_14085: CoA transferase subunit
